One subsystem of 16bestgem Nannochloropsis gaditana, a genome-scale metabolic model of Microchloropsis gaditana: 3 reactions and 6 genes.

reaction | equation | compartment | EC | gene rule | PMID
omega-amidase nit2 | 2-oxoglutaramate + H2O => 2-oxoglutarate + ammonium | cytosol | - | (Naga_101201g2) or (Naga_100900g3) or (Naga_100941g2) | -
4-Aminobutanoate:2-oxoglutarate aminotransferase | 4-aminobutanoate + 2-oxoglutarate <=> L-glutamate + succinate semialdehyde | cytosol | - | Naga_100091g4 | -
Succinate-semialdehyde:NADP+ oxidoreductase | succinate semialdehyde + NADP+ + H2O => succinate + NADPH + 2 H+ | cytosol | - | (Naga_100031g34) or (Naga_100009g74) | -

Subsystem: nicotine degradation I (pyridine pathway)